Organism: Oropetium thomaeum
Source: OthomaeumCyc enzyme list, placed on PMN pathways by enzyme name (computationally predicted pathway/genome database)

Reaction steps:
1. H+ + L-serine => ethanolamine + CO2 (EC 4.1.1)
   no enzyme is linked to this step in the database
2. ethanolamine + ATP => H+ + O-phosphoethanolamine + ADP (EC 2.7.1.82)
   enzyme: ethanolamine kinase, encoded by Oropetium_20150105_05796, Oropetium_20150105_07321, Oropetium_20150105_03669, Oropetium_20150105_26321
3. S-adenosyl-L-methionine + O-phosphoethanolamine => H+ + S-adenosyl-L-homocysteine + N-methylethanolamine phosphate (EC 2.1.1.103)
   enzyme: phosphoethanolamine N-methyltransferase, encoded by Oropetium_20150105_19873, Oropetium_20150105_03998, Oropetium_20150105_04002, Oropetium_20150105_16198, Oropetium_20150105_11510
4. S-adenosyl-L-methionine + N-methylethanolamine phosphate => H+ + N-dimethylethanolamine phosphate + S-adenosyl-L-homocysteine (EC 2.1.1.103)
   no enzyme is linked to this step in the database
5. S-adenosyl-L-methionine + N-dimethylethanolamine phosphate => H+ + phosphocholine + S-adenosyl-L-homocysteine (EC 2.1.1.103)
   no enzyme is linked to this step in the database
6. phosphocholine + H2O => choline + phosphate (EC 3.1.3.75; location: periplasm (sensu Gram-negative Bacteria))
   no enzyme is linked to this step in the database

Genes (9): Oropetium_20150105_05796, Oropetium_20150105_07321, Oropetium_20150105_03669, Oropetium_20150105_26321, Oropetium_20150105_19873, Oropetium_20150105_03998, Oropetium_20150105_04002, Oropetium_20150105_16198, Oropetium_20150105_11510

Pathway name: choline biosynthesis I

Identifier: PWY-3385
Pathway class: Choline Biosynthesis
Part of: superpathway of choline biosynthesis
Linked pathways: phosphocholine -> choline biosynthesis III; choline -> glycine betaine biosynthesis III (plants)
Evidence in the reference record: computational
References: PMID 7748903

Summary (from the reference record of this pathway):
General information: Choline is a fundamental metabolite in plants because of its contribution to the synthesis of the membrane phospholipid phosphatidylcholine, which accounts for 40 to 60% of lipids in non-plastid plant membranes [PMID 12215503]. Choline is also a precursor for the formation of glycine betaine (glycine betaine biosynthesis III (plants)) in certain plants such as spinach, where this osmoprotectant is accumulated and confers also tolerance to salinity, drought, and other environmental stresses. In addition choline has been recognized as an essential nutrient for humans [PMID 11481443]. The choline biosynthetic pathway enables plants to decouple choline synthesis from lipid metabolism (Kennedy pathway - diacylglycerol and triacylglycerol biosynthesis) and provides them with the metabolic flexibility to adapt to environmental conditions where large and variable amounts of choline are beneficial for survival [PMID 11461929]. Pathway information: The first step in choline biosynthesis is the direct decarboxylation of serine to ethanolamine [PMID 11461929], which is catalyzed by a serine decarboxylase unique to plants [PMID 14634155]. Ethanolamine is widely recognized as the entrance compound to choline biosynthesis. The synthesis of choline from ethanolamine may take place at three parallel pathways, where three consecutive N-methylation steps are carried out either on free bases, phospho-bases, or phosphatidyl-bases [PMID 11481443]. Although choline biosynthesis accommodates different pathways in plants, most of them share the enzymatic step forming phosphoethanolamine. The N-methylation, catalyzed by the phosphoethanolamine N-methyltransferase (PEAMT), is considered to be the committing step exerting a major control over flux throughout the pathway. It has been demonstrated that the PEAMT of spinach catalyzes all three N-methylations necessary to yield phosphocholine. The confirmed intermediates of this pathway have been determined as monomethyl- and dimethylphosphoethanolamine [PMID 10799484]. However, Weretilnyk and coworkers [PMID 12228655] argued that the N-methylation of those three steps may be exercised by two different enzymes as they found a different behavior of the enzyme(s) in response to different light settings. The pathway displayed (methylation pathway) represents the main biosynthetic route as found in the chenopods family. The N-methylation may also occur species-specific on the free-base level or the phosphatidyl-base level as shown for soybean, castor bean and barley. Consequently, it has been assumed that the reactions embedded in the nucleotide and methylation pathways may be two characteristics of one overall phosphoaminoalcohol pathway for the formation of phosphatidylcholine in plants. The further metabolic fate of phosphocholine is also species-specific. Phosphocholine can either be directly dephosphorylated to release choline as observed in spinach [PMID 12232019] or incorporated into phosphatidylcholine with the subsequent release of choline, as in tobacco [PMID 10806254]. It has also been suggested that the hydrolization of sinapine yielding sinapic acid and cholin (sinapate ester biosynthesis) may contribute to the content of free choline in plants. The biosynthesis of choline appears to be regulated by a feedback response of phosphocholine inhibiting its own synthesis by decreasing N-methyltransferase (PEAMT) activities involved in the pathway [PMID 10799484]. Pre-growth of carrot and soybean suspension cells as well as Lemna paucicostata in choline enriched culture medium caused a significant decrease of methylated derivatives of phosphoethanolamine. In contrast, the activity of PEAMT was considerably increased when plants were exposed to salt stress [PMID 10799484] [PMID 12232019], which is consistent with the high demand for choline as osmoprotectant precursor in such plants.
